Histidine biosynthesis in Thermomonas brevis KACC 16975

Genome GCF_014395425.1 (Gammaproteobacteria); 10 of 11 orthologous groups present.

- PrsA, Phosphoribosylpyrophosphate synthetase (COG0462; EC 2.7.6.1): H9L17_RS00790 (WP_187570523.1, 304 aa), H9L17_RS11990 (WP_187569670.1, 319 aa)
- HisG, ATP phosphoribosyltransferase (COG0040; EC 2.4.2.17): H9L17_RS14705 (WP_187570159.1, 304 aa)
- HisI2, Phosphoribosyl-ATP pyrophosphohydrolase (COG0140; EC 3.6.1.31): H9L17_RS14740 (WP_187570165.1, 199 aa)
- HisI1, Phosphoribosyl-AMP cyclohydrolase (COG0139; EC 3.5.4.19): H9L17_RS14740 (WP_187570165.1, 199 aa)
- HisA, Phosphoribosylformimino-5-aminoimidazole carboxamide ribonucleotide (ProFAR) isomerase (COG0106; EC 5.3.1.16): H9L17_RS14730 (WP_187570163.1, 244 aa)
- HisF, Imidazole glycerol-phosphate, synthase subunit (COG0107; EC 4.3.2.10): H9L17_RS14735 (WP_187570164.1, 256 aa)
- HisH, Imidazole glycerol-phosphate synthase, glutamine amidotransferase subunit (COG0118; EC 4.3.2.10): H9L17_RS14725 (WP_187570162.1, 201 aa)
- HisB2, Imidazole glycerol-phosphate dehydratase (COG0131; EC 4.2.1.19): H9L17_RS14720 (WP_187571991.1, 357 aa)
- HisB1/GmhB, Histidinol phosphatase, HAD superfamily (COG0241; EC 3.1.3.15): H9L17_RS06850 (WP_187571580.1, 190 aa), H9L17_RS14720 (WP_187571991.1, 357 aa)
- HisD, Histidinol dehydrogenase (COG0141; EC 1.1.1.23): H9L17_RS14710 (WP_187570160.1, 432 aa)
Not found in this genome: HIS2 (COG1387)
